Arginine and proline metabolism in unclassified Prevotella (metagenomic species pangenome msp_0320)
Subsystem of Gut microbiome atlas model msp_0320, a genome-scale metabolic model of unclassified Prevotella (metagenomic species pangenome msp_0320). It holds 19 reactions.
The model file names no subsystems; reactions are grouped by the subsystem or pathway that their identifiers have in BiGG, VMH, KEGG or MetaCyc, so a group may be only a fragment of its pathway.

reaction | equation | compartment | EC | gene rule | PMID
rxn00405: L-Arginine carboxy-lyase | L-Arginine + H+ => CO2 + Agmatine | cytosol | 4.1.1.19 | - | -
rxn00858: Agmatine amidinohydrolase | H2O + Agmatine => Urea + Putrescine | cytosol | 3.5.3.11 | - | -
rxn00855: Acetyl-CoA:alkane-alpha,omega-diamine N-acetyltransferase | Acetyl-CoA + Putrescine => CoA + H+ + N-Acetylputrescine | cytosol | 2.3.1.57 | - | -
rxn00856: putrescine:2-oxoglutarate aminotransferase | 2-Oxoglutarate + Putrescine <=> L-Glutamate + 4-Aminobutanal | cytosol | 2.6.1.29, 2.6.1.82 | - | -
rxn00179: ATP:L-glutamate 5-phosphotransferase | ATP + L-Glutamate + H+ <=> ADP + L-Glutamyl 5-phosphate | cytosol | 2.7.2.11 | - | -
rxn02373: L-Glutamate-5-semialdehyde:NADP+ 5-oxidoreductase (phosphorylationg) | NADP + Phosphate + L-Glutamate5-semialdehyde <=> NADPH + L-Glutamyl 5-phosphate | cytosol | 1.2.1.41 | - | -
rxn01637: N2-Acetyl-L-ornithine:2-oxoglutarate aminotransferase | 2-Oxoglutarate + N-Acetylornithine <=> L-Glutamate + 2-Acetamido-5-oxopentanoate | cytosol | 2.6.1.11 | - | -
rxn02465: N-Acetyl-L-glutamate-5-semialdehyde:NADP+ 5-oxidoreductase | NADP + Phosphate + 2-Acetamido-5-oxopentanoate <=> NADPH + n-acetylglutamyl-phosphate | cytosol | 1.2.1.38 | - | -
rxn01917: ATP:N-acetyl-L-glutamate 5-phosphotransferase | ATP + H+ + N-Acetyl-L-glutamate <=> ADP + n-acetylglutamyl-phosphate | cytosol | 2.7.2.8 | - | -
rxn01851: 4-aminobutanal:NAD+ 1-oxidoreductase | H2O + NAD + 4-Aminobutanal => NADH + 2 H+ + GABA | cytosol | 1.2.1.19, 1.2.1.3 | - | -
rxn01029: Agmatine iminohydrolase | H2O + Agmatine => NH3 + N-Carbamoylputrescine | cytosol | 3.5.3.12 | - | -
rxn00853: N-Carbamoylputrescine amidohydrolase | H2O + 2 H+ + N-Carbamoylputrescine => CO2 + NH3 + Putrescine | cytosol | 3.5.1.53 | - | -
rxn00469: N2-Acetyl-L-ornithine amidohydrolase | H2O + N-Acetylornithine => Acetate + Ornithine | cytosol | 3.5.1.14, 3.5.1.16 | - | -
rxn00929: L-Proline:NAD+ 5-oxidoreductase | NAD + L-Proline <=> NADH + H+ + 1-Pyrroline-5-carboxylate | cytosol | 1.5.1.2 | - | -
rxn00931: L-Proline:NADP+ 5-oxidoreductase | NADP + L-Proline <=> NADPH + H+ + 1-Pyrroline-5-carboxylate | cytosol | 1.5.1.2 | - | -
rxn02275: 4-Guanidinobutanamide amidohydrolase | H2O + 4-Guanidinobutanamide => NH3 + 4-Guanidinobutanoate | cytosol | 3.5.1.4 | - | -
rxn02356: trans-4-Hydroxy-L-proline:NAD+ 5-oxidoreductase | NAD + trans-4-Hydroxy-L-proline <=> NADH + H+ + 3-Hydroxy-L-1-pyrroline-5-carboxylate | cytosol | 1.5.1.2, 1.5.1.12 | - | -
rxn02358: trans-4-Hydroxy-L-proline:NADP+ 5-oxidoreductase | NADP + trans-4-Hydroxy-L-proline <=> NADPH + H+ + 3-Hydroxy-L-1-pyrroline-5-carboxylate | cytosol | 1.5.1.2, 1.5.1.12 | - | -
rxn14372: carbamoyl-phosphate:N2-succinyl-L-ornithine carbamoyltransferase | Carbamoylphosphate + N2-Succinyl-L-ornithine <=> Phosphate + N-Succinyl-L-citrulline | cytosol | 2.1.3.11 | - | -